# Chronic myeloid leukemia - Odobenus rosmarus divergens (Pacific walrus)
KEGG pathway oro05220
Organism: Odobenus rosmarus divergens (Pacific walrus) (Eukaryotes > Animals > Mammals > Carnivora)
Derived from the reference map by orthology, which does not show that the pathway is active here.
Class: Human Diseases > Cancer: specific types

## Interactions and regulation (reference wiring, genes placed by orthology)
* Key: -> activation, -| inhibition, => induced expression, =| repressed expression, --- binding, -+- dissociation, ..> indirect effect, -/- lost interaction, ... state change.
* ABL1/BCR -> GRB2; STAT5A/STAT5B
* ABL1/BCR -> the complex of CRKL/CRK + CBL; SHC1 group (SHC1, SHC2, SHC3, SHC4) (phosphorylation)
* ABL1/BCR ..> MYC
* the complex of CRKL/CRK + CBL -> PIK3CA group (PIK3CA, PIK3CB, PIK3CD, PIK3R1, PIK3R2, PIK3R3)
* PIK3CA group is linked to AKT2/AKT3/AKT1 via Phosphatidylinositol-3,4,5-trisphosphate
* AKT2/AKT3/AKT1 -> CHUK/IKBKB/IKBKG; MDM2 (phosphorylation)
* AKT2/AKT3/AKT1 -| BAD; CDKN1B (phosphorylation)
* BAD -| BCL2L1
* CHUK/IKBKB/IKBKG phosphorylates NFKBIA
* MDM2 -| TP53
* GRB2 -> GAB2; SOS1/SOS2
* GAB2 -> PIK3CA group; PTPN11/101374328 [PTPN11]
* SOS1/SOS2 -> HRAS group (HRAS, KRAS, NRAS, 101367134 [HRAS])
* HRAS group -> BRAF/RAF1/ARAF
* BRAF/RAF1/ARAF -> MAP2K1/MAP2K2 (phosphorylation)
* MAP2K1/MAP2K2 -> MAPK1/MAPK3 (phosphorylation)
* STAT5A/STAT5B => BCL2L1
* NFKB1/RELA -+- NFKBIA
* TP53 => CDKN1A
* CDKN1A -| the complex of CDK4/CDK6 + CCND1
* the complex of CDK4/CDK6 + CCND1 phosphorylates RB1
* TP53 -/- CDKN1A; GADD45B/GADD45G/GADD45A; BAX; BAK1; DDB2; POLK
* E2F1/E2F2/E2F3 -+- RB1
* TGFB1/TGFB2/TGFB3 -> the complex of TGFBR2 + TGFBR1
* the complex of TGFBR2 + TGFBR1 -> SMAD3 (phosphorylation)
* SMAD4 --- SMAD3
* MECOM -> the complex of HDAC2/HDAC1 + CTBP1/CTBP2
* MECOM/RUNX1 -> the complex of HDAC2/HDAC1 + CTBP1/CTBP2

## Genes
* PIK3CA (101370689): phosphatidylinositol 4,5-bisphosphate 3-kinase catalytic subunit alpha isoform [K00922; EC 2.7.1.153]
* PIK3CB (101385241): phosphatidylinositol 4,5-bisphosphate 3-kinase catalytic subunit beta isoform isoform X1 [K00922; EC 2.7.1.153]
* PIK3CD (101385267): phosphatidylinositol 4,5-bisphosphate 3-kinase catalytic subunit delta isoform [K00922; EC 2.7.1.153]
* CDK4 (101362330): cyclin-dependent kinase 4 isoform X1 [K02089; EC 2.7.11.22]
* CDK6 (101378405): cyclin-dependent kinase 6 [K02091; EC 2.7.11.22]
* BAD (101375422): bcl2-associated agonist of cell death [K02158]
* BAX (101371652): apoptosis regulator BAX isoform X1 [K02159]
* NFKB1 (101371488): nuclear factor NF-kappa-B p105 subunit isoform X1 [K02580]
* PIK3R1 (101370100): phosphatidylinositol 3-kinase regulatory subunit alpha isoform X1 [K02649]
* PIK3R2 (101371800): phosphatidylinositol 3-kinase regulatory subunit beta [K02649]
* PIK3R3 (101374787): phosphatidylinositol 3-kinase regulatory subunit gamma [K02649]
* 101367134: GTPase HRas-like [K02833]
* HRAS (101372786): GTPase HRas isoform X1 [K02833]
* SOS1 (101369947): son of sevenless homolog 1 isoform X1 [K03099]
* SOS2 (101385114): son of sevenless homolog 2 isoform X1 [K03099]
* POLK (101367509): DNA polymerase kappa [K03511; EC 2.7.7.7]
* GRB2 (101362094): growth factor receptor-bound protein 2 isoform X1 [K04364]
* BRAF (101377465): serine/threonine-protein kinase B-raf [K04365; EC 2.7.11.1]
* RAF1 (101372149): RAF proto-oncogene serine/threonine-protein kinase isoform X2 [K04366; EC 2.7.11.1]
* MAP2K1 (101365373): dual specificity mitogen-activated protein kinase kinase 1 isoform X1 [K04368; EC 2.7.12.2]
* MAP2K2 (101376586): dual specificity mitogen-activated protein kinase kinase 2 [K04369; EC 2.7.12.2]
* MAPK1 (101372573): mitogen-activated protein kinase 1 isoform X1 [K04371; EC 2.7.11.24]
* MAPK3 (101382213): mitogen-activated protein kinase 3 isoform X1 [K04371; EC 2.7.11.24]
* MYC (101369253): myc proto-oncogene protein [K04377]
* TGFBR2 (101364575): TGF-beta receptor type-2 [K04388; EC 2.7.11.30]
* GADD45B (101363875): growth arrest and DNA damage-inducible protein GADD45 beta [K04402]
* GADD45G (101374334): growth arrest and DNA damage-inducible protein GADD45 gamma [K04402]
* GADD45A (101374376): growth arrest and DNA damage-inducible protein GADD45 alpha isoform X1 [K04402]
* CRKL (101369015): crk-like protein [K04438]
* CRK (101384062): adapter molecule crk isoform X1 [K04438]
* TP53 (101362427): cellular tumor antigen p53 [K04451]
* AKT2 (101374757): RAC-beta serine/threonine-protein kinase isoform X1 [K04456; EC 2.7.11.1]
* AKT3 (101382320): RAC-gamma serine/threonine-protein kinase isoform X1 [K04456; EC 2.7.11.1]
* AKT1 (101383166): RAC-alpha serine/threonine-protein kinase isoform X1 [K04456; EC 2.7.11.1]
* MECOM (101384287): MDS1 and EVI1 complex locus protein EVI1 isoform X4 [K04462; EC 2.1.1.367]
* CHUK (101364103): inhibitor of nuclear factor kappa-B kinase subunit alpha [K04467; EC 2.7.11.10]
* CTBP1 (101384122): C-terminal-binding protein 1 [K04496; EC 1.1.1.428]
* CTBP2 (101386387): C-terminal-binding protein 2 isoform X1 [K04496; EC 1.1.1.428]
* SMAD4 (101374152): mothers against decapentaplegic homolog 4 [K04501]
* CCND1 (101371532): G1/S-specific cyclin-D1 [K04503]
* BCL2L1 (101380440): bcl-2-like protein 1 isoform X1 [K04570]
* TGFBR1 (101379465): TGF-beta receptor type-1 isoform X2 [K04674; EC 2.7.11.30]
* CBL (101377544): E3 ubiquitin-protein ligase CBL [K04707; EC 2.3.2.27]
* NFKBIA (101384149): NF-kappa-B inhibitor alpha [K04734]
* RELA (101381225): transcription factor p65 [K04735]
* HDAC2 (101365273): histone deacetylase 2 isoform X1 [K06067; EC 3.5.1.98]
* HDAC1 (101384069): histone deacetylase 1 isoform X1 [K06067; EC 3.5.1.98]
* SHC1 (101373821): SHC-transforming protein 1 isoform X2 [K06279]
* RB1 (101386367): retinoblastoma-associated protein [K06618]
* ABL1 (101370651): tyrosine-protein kinase ABL1 isoform X1 [K06619; EC 2.7.10.2]
* E2F3 (101371945): transcription factor E2F3 isoform X1 [K06620]
* CDKN1B (101362774): cyclin-dependent kinase inhibitor 1B [K06624]
* CDKN1A (101375107): cyclin-dependent kinase inhibitor 1 [K06625]
* MDM2 (101385402): E3 ubiquitin-protein ligase Mdm2 isoform X1 [K06643; EC 2.3.2.27]
* IKBKB (101375346): inhibitor of nuclear factor kappa-B kinase subunit beta isoform X1 [K07209; EC 2.7.11.10]
* IKBKG (101384959): NF-kappa-B essential modulator isoform X2 [K07210]
* PTPN11 (101368461): tyrosine-protein phosphatase non-receptor type 11 [K07293; EC 3.1.3.48]
* 101374328: tyrosine-protein phosphatase non-receptor type 11-like [K07293; EC 3.1.3.48]
* KRAS (101370458): GTPase KRas isoform X2 [K07827]
* NRAS (101363525): GTPase NRas [K07828]
* GAB2 (101369662): GRB2-associated-binding protein 2 [K08091]
* RUNX1 (101367976): runt-related transcription factor 1 [K08367]
* ARAF (101372839): serine/threonine-protein kinase A-Raf [K08845; EC 2.7.11.1]
* BCR (101362630): breakpoint cluster region protein [K08878; EC 2.7.11.1]
* E2F2 (101368301): transcription factor E2F2 [K09389]
* DDB2 (101378738): DNA damage-binding protein 2 isoform X1 [K10140]
* STAT5A (101372719): signal transducer and activator of transcription 5A isoform X1 [K11223]
* STAT5B (101372217): signal transducer and activator of transcription 5B isoform X2 [K11224]
* TGFB1 (101385166): transforming growth factor beta-1 [K13375]
* TGFB2 (101380860): transforming growth factor beta-2 isoform X1 [K13376]
* TGFB3 (101364584): transforming growth factor beta-3 [K13377]
* BAK1 (101380231): bcl-2 homologous antagonist/killer [K14021]
* SHC2 (101384118): SHC-transforming protein 2 [K17447]
* SHC3 (101375500): SHC-transforming protein 3 [K17448]
* SHC4 (101375729): SHC-transforming protein 4 [K17449]
* E2F1 (101366721): transcription factor E2F1 [K17454]
* SMAD3 (101367515): mothers against decapentaplegic homolog 3 [K23605]
